A KEGG organism pathway
Organism: Pedobacter cryoconitis (Prokaryotes > Bacteria > Bacteroidota > Pedobacter)
Genes are placed on KEGG's reference pathway by orthology. The organism may not use every step.

Reactions
Acetyl phosphate <=> Acetate. ATP + Acetate <=> ADP + Acetyl phosphate (R00315, EC 2.7.2.1). Catalysed by acetate kinase: AY601_0598.
Taurine => 5-L-Glutamyl-taurine. (5-L-Glutamyl)-peptide + Taurine <=> Peptide + 5-L-Glutamyl-taurine (R01687, EC 2.3.2.2). Catalysed by gamma-glutamyltranspeptidase / glutathione hydrolase: AY601_0985, AY601_3566.
L-Alanine <=> Pyruvate. L-Alanine + NAD+ + H2O <=> Pyruvate + Ammonia + NADH + H+ (R00396, EC 1.4.1.1). Catalysed by alanine dehydrogenase: AY601_4225.

The pathway described above: Taurine and hypotaurine metabolism - Pedobacter cryoconitis
KEGG pathway pcm00430
Class: Metabolism > Metabolism of other amino acids
